Pathway: Protein processing in endoplasmic reticulum - Komagataella phaffii
KEGG pathway ppa04141
Organism: Komagataella phaffii (Eukaryotes > Fungi > Ascomycetes > Pichiomycetes)
Projected from a reference pathway through KEGG orthologs, so not all of it need apply to this organism.
Class: Genetic Information Processing > Folding, sorting and degradation

The endoplasmic reticulum (ER) is a subcellular organelle where proteins are folded with the help of lumenal chaperones. Newly synthesized peptides enter the ER via the sec61 pore and are glycosylated. Correctly folded proteins are packaged into transport vesicles that shuttle them to the Golgi complex. Misfolded proteins are retained within the ER lumen in complex with molecular chaperones. Proteins that are terminally misfolded bind to BiP and are directed toward degradation through the proteasome in a process called ER-associated degradation (ERAD). Accumulation of misfolded proteins in the ER causes ER stress and activates a signaling pathway called the unfolded protein response (UPR). In certain severe situations, however, the protective mechanisms activated by the UPR are not sufficient to restore normal ER function and cells die by apoptosis.

Interactions and regulation (reference wiring, genes placed by orthology)
* Key: -> activation, -| inhibition, => induced expression, =| repressed expression, --- binding, -+- dissociation, ..> indirect effect, -/- lost interaction, ... state change.
* PAS_chr1-3_0057 [SEC13]/PAS_chr1-4_0231 [SEC31] --- PAS_chr1-1_0048 [SEC23] group (PAS_chr1-1_0048 [SEC23], PAS_chr4_0600 [SEC23], PAS_chr3_0614 [SEC24], PAS_chr4_0484 [SEC24]); GTPase
* PAS_chr4_0606 [PREB] -> GTPase
* PAS_chr1-1_0011 [ERO1LB] -> PAS_chr4_0844 [PDIA1] group (PAS_chr4_0844 [PDIA1], PAS_chr1-1_0160 [PDIA6], PAS_chr1-3_0125 [PDIA6], PAS_chr4_0991 [PDIA6], PAS_chr2-1_0421 [EPS1])
* PAS_chr2-1_0038 [BCAP31] --- PAS_chr1-3_0202 [SEC61A] group (PAS_chr1-3_0202 [SEC61A], PAS_chr1-4_0629 [SEC61A], PAS_chr2-2_0210 [SEC61B], PAS_chr1-1_0023 [SEC61G])
* PAS_chr1-3_0289 [UBXN1_4]/PAS_chr2-1_0159 [NSFL1C]/PAS_chr1-1_0084 [UBX2] --- PAS_FragD_0026 [VCP]

Genes
* PAS_chr1-3_0202: Essential subunit of Sec61 complex (Sec61p, Sbh1p, and Sss1p) [K10956]
* PAS_chr1-4_0629: Subunit of the Ssh1 translocon complex [K10956]
* PAS_chr2-2_0210: Beta subunit of the Sec61p ER translocation complex (Sec61p-Sss1p-Sbh1p) [K09481]
* PAS_chr1-1_0023: hypothetical protein [K07342]
* PAS_chr3_1014: Essential subunit of Sec63 complex (Sec63p, Sec62p, Sec66p and Sec72p) [K12275]
* PAS_chr4_0395: Essential subunit of Sec63 complex (Sec63p, Sec62p, Sec66p and Sec72p) [K09540]
* PAS_chr3_0741: Alpha subunit of the oligosaccharyltransferase complex of the ER lumen [K12666]
* PAS_chr1-3_0248: hypothetical protein [K12667]
* PAS_chr2-2_0346: Epsilon subunit of the oligosaccharyltransferase complex of the ER lumen [K12668]
* PAS_chr3_1142: Subunit of the oligosaccharyltransferase complex of the ER lumen [K12669]
* PAS_chr4_0610: Gamma subunit of the oligosaccharyltransferase complex of the ER lumen, which catalyzes asparagine-l [K12669]
* PAS_chr2-1_0423: Beta subunit of the oligosaccharyl transferase (OST) glycoprotein complex [K12670]
* PAS_chr1-4_0685: Dolichyl-diphosphooligosaccharide--protein glycosyltransferase subunit STT3 [K07151; EC 2.4.99.18]
* PAS_chr1-1_0215: Processing alpha glucosidase I, ER type II integral membrane N-glycoprotein [K01228; EC 3.2.1.106]
* PAS_chr1-1_0237: Nucleotide exchange factor for the endoplasmic reticulum (ER) lumenal Hsp70 chaperone Kar2p [K14001]
* PAS_chr1-3_0063: Molecular chaperone of the endoplasmic reticulum lumen [K09486]
* PAS_chr2-1_0140: ATPase involved in protein import into the ER, also acts as a chaperone to mediate protein folding I [K09490; EC 5.6.1.10]
* PAS_chr2-2_0015: One of several homologs of bacterial chaperone DnaJ, located in the ER lumen [K09523]
* PAS_chr1-3_0174: One of several homologs of bacterial chaperone DnaJ, located in the ER lumen [K14002]
* PAS_chr2-1_0778: Glucosidase II catalytic subunit required for normal cell wall synthesis [K05546; EC 3.2.1.207]
* PAS_chr3_0179: Glucosidase II beta subunit [K08288]
* PAS_chr2-1_0322: Calnexin [K08054]
* PAS_chr2-1_0753: Alpha-1,2-mannosidase involved in ER quality control [K23741; EC 3.2.1.209]
* PAS_chr2-2_0178: hypothetical protein [K10082]
* PAS_chr4_0432: Integral membrane component of endoplasmic reticulum-derived COPII-coated vesicles [K10080]
* PAS_chr4_0606: Guanine nucleotide exchange factor (GEF) [K14003]
* GTPase (PAS_chr1-1_0180): GTP-binding protein of the ARF family, component of COPII coat of vesicles [K07953; EC 3.6.5.-]
* PAS_chr1-3_0057: Component of both the Nup84 nuclear pore sub-complex and of the COPII complex [K14004]
* PAS_chr1-4_0231: Essential phosphoprotein component (p150) of the COPII coat of secretory pathway vesicles [K14005]
* PAS_chr1-1_0048: GTPase-activating protein [K14006]
* PAS_chr4_0600: GTPase-activating protein [K14006]
* PAS_chr3_0614: Component of the Sec23p-Sec24p heterodimeric complex of the COPII vesicle coat [K14007]
* PAS_chr4_0484: Member of the Sec24p family [K14007]
* PAS_chr1-3_0114: Protein required for beta-1,6 glucan biosynthesis [K11718; EC 2.4.1.-]
* PAS_chr3_0929: Protein required for beta-1,6 glucan biosynthesis [K11718; EC 2.4.1.-]
* PAS_chr4_0844: Protein disulfide isomerase, multifunctional protein resident in the endoplasmic reticulum lumen [K09580; EC 5.3.4.1]
* PAS_chr1-1_0160: Protein disulfide isomerase, multifunctional protein resident in the endoplasmic reticulum lumen [K09584; EC 5.3.4.1]
* PAS_chr1-3_0125: Member of the protein disulfide isomerase (PDI) family [K09584; EC 5.3.4.1]
* PAS_chr4_0991: hypothetical protein [K09584; EC 5.3.4.1]
* PAS_chr2-1_0421: ER protein with chaperone and co-chaperone activity, involved in retention of resident ER proteins [K13996; EC 5.3.4.1]
* PAS_chr1-1_0011: Thiol oxidase required for oxidative protein folding in the endoplasmic reticulum [K10976; EC 1.8.4.-]
* PAS_chr2-1_0038: hypothetical protein [K14009]
* PAS_chr2-1_0546: hypothetical protein [K13989]
* PAS_chr1-3_0289: hypothetical protein [K24348]
* PAS_chr2-1_0159: UBX (ubiquitin regulatory X) domain-containing protein that regulates Glc7p phosphatase activity and [K14012]
* PAS_chr1-1_0084: Protein involved in ER-associated protein degradation [K14013]
* PAS_FragD_0026: ATPase in ER, nuclear membrane and cytosol with homology to mammalian P97 [K13525]
* PAS_chr1-1_0367: Protein that interacts with Cdc48p and Npl4p, involved in recognition of polyubiquitinated proteins [K14016]
* PAS_chr3_0230: ATPase involved in protein folding and the response to stress [K03283]
* PAS_chr3_0731: Cytoplasmic ATPase that is a ribosome-associated molecular chaperone [K03283]
* PAS_chr4_0552: ATPase involved in protein folding and nuclear localization signal (NLS)-directed nuclear transport [K03283]
* PAS_chr2-2_0066: Protein chaperone involved in regulation of the HSP90 and HSP70 functions [K09503]
* PAS_chr3_0480: Putative chaperone, homolog of E. coli DnaJ, closely related to Ydj1p [K09503]
* PAS_chr1-1_0086: Co-chaperone for Hsp40p, anchored in the ER membrane [K09518]
* PAS_chr1-4_0130: Heat shock protein Hsp90 [K04079]
* PAS_chr2-1_0042: Hsp70 (Ssa1p) nucleotide exchange factor, cytosolic homolog of Sil1p, which is the nucleotide exchan [K09562]
* PAS_chr1-4_0091: hypothetical protein [K14017]
* PAS_chr2-2_0057: Deubiquitylation enzyme that binds to the chaperone-ATPase Cdc48p [K13719; EC 3.1.2.-]
* PAS_chr1-4_0618: WD repeat protein required for ubiquitin-mediated protein degradation [K14018]
* PAS_chr2-2_0445: Protein with ubiquitin-like N terminus, recognizes and binds damaged DNA (with Rad4p) [K10839]
* PAS_chr2-1_0892: hypothetical protein [K04523]
* PAS_chr1-3_0053: Conserved peptide N-glycanase required for deglycosylation of misfolded glycoproteins [K01456; EC 3.5.1.52]
* PAS_chr1-1_0303: Ubiquitin chain assembly factor (E4) that cooperates with a ubiquitin-activating enzyme (E1) [K10597; EC 2.3.2.27]
* PAS_chr3_0077: Alpha subunit of the translation initiation factor eIF2, involved in the identification of the start [K03237]
* PAS_chr3_1104: Serine-threonine kinase and endoribonuclease [K08852; EC 2.7.11.1, 3.1.26.-]
* PAS_chr3_0538: Ubiquitin-protein ligase of the ER/nuclear envelope [K10661; EC 2.3.2.27]
* PAS_chr1-1_0437: Ubiquitin-conjugating enzyme involved in ER-associated protein degradation [K04554; EC 2.3.2.23]
* PAS_chr3_0924: Ubiquitin conjugating enzyme, involved in the ER-associated protein degradation pathway [K04555; EC 2.3.2.23]
* PAS_chr3_0249: hypothetical protein [K14022]
* PAS_chr3_1018: Resident protein of the ER membrane that plays a central role in ER-associated protein degradation [K14023]
* PAS_chr4_0156: Ubiquitin-protein ligase [K10601; EC 2.3.2.27]
* PAS_chr4_0444: Ubiquitin-protein ligase [K10601; EC 2.3.2.27]
* PAS_chr3_0710: Ubiquitin-conjugating enzyme that mediates selective degradation of short-lived and abnormal protein [K06689; EC 2.3.2.23]
* PAS_chr4_0436: RING finger containing subunit of Skp1-Cullin-F-box ubiquitin protein ligases (SCF) [K03868; EC 2.3.2.32]
* PAS_chr1-1_0312: Cullin, structural protein of SCF complexes, involved in ubiquination [K03347]
* PAS_chr3_1258: hypothetical protein [K03094]
